Organism: Tinamus guttatus. Proteins placed by automatic annotation (unreviewed entries).

Member: tRNA(Phe) 7-[(3-amino-3-carboxypropyl)-4-demethylwyosine(37)-N(4)]-methyltransferase (EC 2.1.1.282). Genes: N309_13552 (A0A099ZIK5)
  4-demethyl-7-[(3S)-3-amino-3-carboxypropyl]wyosine(37) in tRNA(Phe) + S-adenosyl-L-methionine = 7-[(3S)-3-amino-3-carboxypropyl]wyosine(37) in tRNA(Phe) + S-adenosyl-L-homocysteine + H(+) [RHEA:36635]
Member: tRNA(Phe) [7-(3-amino-3-carboxypropyl)wyosine(37)-O]-methyltransferase (EC 2.1.1.290); tRNA(Phe) {7-[3-amino-3-(methoxycarbonyl)propyl]wyosine(37)-N}-methoxycarbonyltransferase (EC 2.3.1.231). Genes: N309_02878 (A0A099YZQ2)
  7-[(3S)-3-amino-3-carboxypropyl]wyosine(37) in tRNA(Phe) + S-adenosyl-L-methionine = 7-[(3S)-(3-amino-3-methoxycarbonyl)propyl]wyosine(37) in tRNA(Phe) + S-adenosyl-L-homocysteine [RHEA:36903]
  7-[(3S)-(3-amino-3-methoxycarbonyl)propyl]wyosine(37) in tRNA(Phe) + S-adenosyl-L-methionine + CO2 = wybutosine(37) in tRNA(Phe) + S-adenosyl-L-homocysteine + 2 H(+) [RHEA:37119]

Pathway: wybutosine-tRNA(Phe) biosynthesis (trna modification) in Tinamus guttatus.
